Translation factors in Poriferisphaera corsica KS4

Genome GCF_007747445.1 (Planctomycetota); 10 of 21 orthologous groups present.

- TufA, Translation elongation factor EF-Tu, a GTPase (COG0050): KS4_RS02895 (WP_145074377.1, 401 aa)
- Pth, Peptidyl-tRNA hydrolase (COG0193; EC 3.1.1.29): KS4_RS07985 (WP_200761698.1, 225 aa)
- PrfA, Protein chain release factor RF1 (COG0216): KS4_RS10015 (WP_145077571.1, 360 aa)
- Efp, Translation elongation factor P (EF-P)/translation initiation factor 5A (eIF-5A) (COG0231): KS4_RS14365 (WP_200761296.1, 187 aa)
- Tsf, Translation elongation factor EF-Ts (COG0264): KS4_RS14320 (WP_145079565.1, 267 aa)
- InfC, Translation initiation factor IF-3 (COG0290): KS4_RS13080 (WP_200761241.1, 219 aa)
- InfA, Translation initiation factor IF-1 (COG0361): KS4_RS06620 (WP_145076324.1, 71 aa)
- FusA, Translation elongation factor EF-G, a GTPase (COG0480): KS4_RS03775 (WP_145074844.1, 714 aa), KS4_RS13610 (WP_145079171.1, 690 aa)
- InfB, Translation initiation factor IF-2, a GTPase (COG0532): KS4_RS04585 (WP_145075254.1, 1020 aa)
- PrfB, Protein chain release factor PrfB (COG1186): KS4_RS17145 (WP_145081148.1, 177 aa)
Not found in this genome: SUI1 (COG0023), SUI2 (COG1093), GCD2 (COG1184), eRF1 (COG1503), GCD7 (COG1601), TIF6 (COG1976), EFB1 (COG2092), SelB (COG3276), PrfC (COG4108), TEF1 (COG5256), GCD11 (COG5257)
